Fatty acid oxidation in Microbacterium oleivorans NBRC 103075
Subsystem of AGORA2 Microbacterium oleivorans NBRC 103075, a genome-scale metabolic model of Microbacterium oleivorans NBRC 103075, version 2.01. It holds 9 reactions and 7 genes.
Reactions are grouped by the subsystem they have in other AGORA2 strains.

1. acetyl-CoA C-acyltransferase (butanoyl-CoA) (r) (ACACT2r), EC 2.3.1.16
   Acetyl-CoA + Butanoyl-CoA <=> 3-Oxohexanoyl-CoA + CoA  (cytoplasm)
   Genes: g.241914.CDS.811 or g.241914.CDS.32 or g.241914.CDS.60 or g.241914.CDS.32 or g.241914.CDS.60
   MetaNetX MNXR343

2. acetyl-CoA C-acyltransferase (hexanoyl-CoA) (r) (ACACT3r), EC 2.3.1.16
   Acetyl-CoA + Hexanoyl-CoA (n-C6:0CoA) <=> 3-Oxooctanoyl-CoA + CoA  (cytoplasm)
   Genes: g.241914.CDS.60 or g.241914.CDS.32 or g.241914.CDS.811
   MetaNetX MNXR344

3. acetyl-CoA C-acyltransferase (octanoyl-CoA) (r) (ACACT4r), EC 2.3.1.16
   Acetyl-CoA + Octanoyl-CoA (n-C8:0CoA) <=> 3-Oxodecanoyl-CoA + CoA  (cytoplasm)
   Genes: g.241914.CDS.32 or g.241914.CDS.811 or g.241914.CDS.60
   MetaNetX MNXR345

4. acetyl-CoA C-acyltransferase (decanoyl-CoA) (r) (ACACT5r), EC 2.3.1.16
   Acetyl-CoA + Decanoyl-CoA (n-C10:0CoA) <=> 3-Oxododecanoyl-CoA + CoA  (cytoplasm)
   Genes: g.241914.CDS.60 or g.241914.CDS.32 or g.241914.CDS.811
   MetaNetX MNXR346

5. acetyl-CoA C-acyltransferase (dodecanoyl-CoA) (r) (ACACT6r), EC 2.3.1.16
   Acetyl-CoA + Dodecanoyl-CoA (n-C12:0CoA) <=> 3-Oxotetradecanoyl-CoA + CoA  (cytoplasm)
   Genes: g.241914.CDS.811 or g.241914.CDS.32 or g.241914.CDS.60
   MetaNetX MNXR347

6. acetyl-CoA C-acyltransferase (tetradecanoyl-CoA) (r) (ACACT7r), EC 2.3.1.16
   Acetyl-CoA + Tetradecanoyl-CoA (n-C14:0CoA) <=> 3-oxopalmitoyl-CoA(4-) + CoA  (cytoplasm)
   Genes: g.241914.CDS.811 or g.241914.CDS.32 or g.241914.CDS.60
   MetaNetX MNXR348

7. Acetyl Coenzyme A Carboxylase (ACCOAC), EC 6.4.1.2
   Acetyl-CoA + ATP + Bicarbonate => ADP + H+ + Malonyl-CoA + phosphate  (cytoplasm)
   Genes: g.241914.CDS.1113
   Rhea 11311; KEGG R00742; MetaNetX MNXR95219

8. Malonyl Coenzyme A-Acp Transacylase (MCOATA), EC 2.3.1.85
   acyl carrier protein + Malonyl-CoA <=> CoA + Malonyl-[acyl-carrier protein]  (cytoplasm)
   Genes: g.241914.CDS.182
   MetaNetX MNXR35619

9. Acetyl Coenzyme A Acp Transacylase (ACOATA), EC 2.3.1.38
   acyl carrier protein + Acetyl-CoA <=> Acetyl-ACP + CoA  (cytoplasm)
   Genes: g.241914.CDS.27 and g.241914.CDS.84
   MetaNetX MNXR35617